MapMan bin: Chromatin organisation > nucleosome remodeling > ISWI chromatin remodeling complexes > ISWI-CDM complex > component MSI3
Species: Setaria italica
Database: MapMan bin assignment (PLAZA 5.0)
Identifier: 12.4.2.2.2
Parent bin: Chromatin organisation > nucleosome remodeling > ISWI chromatin remodeling complexes > ISWI-CDM complex

Genes assigned to this bin (1):
- Seita.2G291200
